MapMan bin: Lipid metabolism > glycerolipid synthesis > phosphatidylcholine > methylation pathway > N-methylphospholipid methyltransferase
Species: Galdieria sulphuraria
Database: MapMan bin assignment (Mercator4 X4, Ensembl Plants 39)
Identifier: 5.2.3.2.2
Parent bin: Lipid metabolism > glycerolipid synthesis > phosphatidylcholine > methylation pathway

Genes assigned to this bin (2):
- Gasu_08230 (phosphatidyl-N-methylethanolamine N-methyltransferase)
- Gasu_14870 (methylene-fatty-acyl-phospholipid synthase)
